Cell cycle organisation > germline development > central cell fertilization > regulatory factor (GLAUCE)
Sequoiadendron giganteum, MapMan bin assignment (PLAZA 5.0)

Identifier: 13.7.3.1
Parent bin: Cell cycle organisation > germline development > central cell fertilization

Genes assigned to this bin (1):
- SEGI_26267
